Lipid metabolism > fatty acid biosynthesis > fatty acid desaturation > delta-7/delta-9 fatty acid desaturase (FAD5/ADS)
Arabidopsis thaliana, MapMan bin assignment (PLAZA 5.0)

Identifier: 5.1.7.5
Parent bin: Lipid metabolism > fatty acid biosynthesis > fatty acid desaturation

Genes assigned to this bin (9):
- ADS1
- ADS2 (16:0delta9 desaturase 2)
- ADS4 (Fatty acid desaturase family protein)
- AT1G06090 (Fatty acid desaturase family protein)
- AT1G06100 (Fatty acid desaturase family protein)
- AT1G06120 (Fatty acid desaturase family protein)
- AT1G06360 (Fatty acid desaturase family protein)
- AT3G15870 (Fatty acid desaturase family protein)
- FAD5 (fatty acid desaturase 5)
